# Arginine biosynthesis - Arvicola amphibius (Eurasian water vole)
KEGG pathway aamp00220
Organism: Arvicola amphibius (Eurasian water vole) (Eukaryotes > Animals > Mammals > Rodents)
Projected from a reference pathway through KEGG orthologs, so not all of it need apply to this organism.
Class: Metabolism > Amino acid metabolism

Urea cycle (module M00029, complete in this genome)
Step 1: Ammonia => Carbamoyl phosphate. 2 ATP + Ammonia + CO2 + H2O <=> 2 ADP + Orthophosphate + Carbamoyl phosphate (R00149, EC 6.3.4.16). Catalysed by carbamoyl-phosphate synthase (ammonia): Cps1 (119820686).
Step 2: Carbamoyl phosphate + L-Ornithine => L-Citrulline. Carbamoyl phosphate + L-Ornithine <=> Orthophosphate + L-Citrulline (R01398, EC 2.1.3.3). Catalysed by ornithine carbamoyltransferase: Otc (119805112).
Step 3: L-Citrulline + L-Aspartate => N-(L-Arginino)succinate. ATP + L-Citrulline + L-Aspartate <=> AMP + Diphosphate + N-(L-Arginino)succinate (R01954, EC 6.3.4.5). Catalysed by argininosuccinate synthase: Ass1 (119818369).
Step 4: N-(L-Arginino)succinate => L-Arginine + Fumarate. N-(L-Arginino)succinate <=> Fumarate + L-Arginine (R01086, EC 4.3.2.1). Catalysed by argininosuccinate lyase: Asl (119824580).
Step 5: L-Arginine => L-Ornithine + Urea. L-Arginine + H2O <=> L-Ornithine + Urea (R00551, EC 3.5.3.1). Catalysed by arginase: Arg2 (119819015), Arg1 (119820476).

Ornithine-ammonia cycle (module M00978, partly present)
Step 1: Ammonia => L-Glutamine. ATP + L-Glutamate + Ammonia <=> ADP + Orthophosphate + L-Glutamine (R00253, EC 6.3.1.2). Catalysed by glutamine synthetase: 119810096.
Step 2: L-Glutamine => Carbamoyl phosphate. 2 ATP + L-Glutamine + HCO3- + H2O <=> 2 ADP + Orthophosphate + L-Glutamate + Carbamoyl phosphate (R00575, EC 6.3.5.5). Catalysed by carbamoyl-phosphate synthase / aspartate carbamoyltransferase / dihydroorotase: Cad (119806436).
Step 3: Carbamoyl phosphate => L-Citrulline. Reaction R01398 (Otc), as in step 2 of module M00029.
Step 4: L-Citrulline => N-(L-Arginino)succinate. Reaction R01954 (Ass1), as in step 3 of module M00029.
Step 5: N-(L-Arginino)succinate => L-Arginine. Reaction R01086 (Asl), as in step 4 of module M00029.
Step 6: L-Arginine => CO2 + Ammonia. Reaction R13308. No gene is listed for this step.

Further reactions
* L-Glutamate => N-Acetyl-L-glutamate. Acetyl-CoA + L-Glutamate <=> CoA + N-Acetyl-L-glutamate (R00259, EC 2.3.1.1). Catalysed by N-acetylglutamate synthase: Nags (119812951).
* N-Acetylornithine => L-Ornithine. N-Acetylornithine + H2O <=> Acetate + L-Ornithine (R00669, EC 3.5.1.14). Catalysed by aminoacylase: 119809889.
* L-Glutamate <=> Ammonia. L-Glutamate + NAD+ + H2O <=> 2-Oxoglutarate + Ammonia + NADH + H+ (R00243, EC 1.4.1.3). Catalysed by glutamate dehydrogenase (NAD(P)+): Glud1 (119827034).
* L-Glutamate <=> Ammonia. L-Glutamate + NADP+ + H2O <=> 2-Oxoglutarate + Ammonia + NADPH + H+ (R00248, EC 1.4.1.3). Catalysed by glutamate dehydrogenase (NAD(P)+): Glud1.
* L-Arginine <=> L-Citrulline. 2 L-Arginine + 4 Oxygen + 3 NADPH + 3 H+ <=> 2 Nitric oxide + 2 L-Citrulline + 3 NADP+ + 4 H2O (R00557, EC 1.14.13.39). Catalysed by nitric-oxide synthase, brain: Nos1 (119824418); nitric-oxide synthase, inducible: Nos2 (119811441); nitric-oxide synthase, endothelial: Nos3 (119807052).
* L-Glutamine => Ammonia. L-Glutamine + H2O <=> L-Glutamate + Ammonia (R00256, EC 3.5.1.2, 6.3.5.5). Catalysed by glutaminase: Gls2 (119803240), Gls (119803913); carbamoyl-phosphate synthase / aspartate carbamoyltransferase / dihydroorotase: Cad.
* 2-Oxoglutarate => L-Glutamate. L-Alanine + 2-Oxoglutarate <=> Pyruvate + L-Glutamate (R00258, EC 2.6.1.2). Catalysed by alanine transaminase: Gpt2 (119802198), Gpt (119822296).
* 2-Oxoglutarate => L-Glutamate. L-Aspartate + 2-Oxoglutarate <=> Oxaloacetate + L-Glutamate (R00355, EC 2.6.1.1). Catalysed by aspartate aminotransferase, cytoplasmic: Got1 (119807783), Got1l1 (119813750); aspartate aminotransferase, mitochondrial: Got2 (119801838).

Modules complete in this genome
* Urea cycle (M00029)
* Arginine biosynthesis, ornithine => arginine (M00844)
